Pathway: Fructose and mannose metabolism - Zonotrichia albicollis (white-throated sparrow)
KEGG pathway zab00051
Organism: Zonotrichia albicollis (white-throated sparrow) (Eukaryotes > Animals > Birds > Passeriformes)
Genes are placed on KEGG's reference pathway by orthology. The organism may not use every step.
Class: Metabolism > Carbohydrate metabolism

GDP-Man biosynthesis, Man => GDP-Man (module M01015, complete in this genome):
(1) D-Mannose => D-Mannose 6-phosphate. ATP + D-Mannose <=> ADP + D-Mannose 6-phosphate (R01326, EC 2.7.1.1). Catalysed by hexokinase: HK3 (102067471), HK1 (102066912), HKDC1 (102066731), 102075049.
(2) D-Mannose 6-phosphate <=> D-Mannose 1-phosphate (R01818, EC 5.4.2.8). Catalysed by phosphomannomutase: PMM2 (102071945), PMM1 (102073239).
(3) D-Mannose 1-phosphate => GDP-mannose. GTP + D-Mannose 1-phosphate <=> Diphosphate + GDP-mannose (R00885, EC 2.7.7.13). Catalysed by mannose-1-phosphate guanylyltransferase: GMPPB (102072183), GMPPA (102069155).

GDP-L-Fuc biosynthesis, GDP-Man => GDP-L-Fuc (module M01016, complete in this genome):
(1) GDP-mannose => GDP-4-dehydro-6-deoxy-D-mannose. GDP-mannose <=> GDP-4-dehydro-6-deoxy-D-mannose + H2O (R00888, EC 4.2.1.47). Catalysed by GDPmannose 4,6-dehydratase: GMDS (102065193).
(2) GDP-4-dehydro-6-deoxy-D-mannose => GDP-L-fucose. GDP-L-fucose + NADP+ <=> GDP-4-dehydro-6-deoxy-D-mannose + NADPH + H+ (R05692, EC 1.1.1.271). Catalysed by GDP-L-fucose synthase: GFUS (102071866).

Further reactions:
  D-Fructose 6-phosphate <=> D-Mannose 6-phosphate. D-Mannose 6-phosphate <=> D-Fructose 6-phosphate (R00772, EC 5.3.1.8). Catalysed by mannose-6-phosphate isomerase: MPI (102068271).
  D-Fructose => D-Fructose 6-phosphate. ATP + D-Fructose <=> ADP + D-Fructose 6-phosphate (R00760, EC 2.7.1.1). Catalysed by hexokinase: HK3, HK1, HKDC1, 102075049.
  D-Fructose 6-phosphate => D-Fructose 1,6-bisphosphate. ATP + D-Fructose 6-phosphate <=> ADP + D-Fructose 1,6-bisphosphate (R00756, EC 2.7.1.11). Catalysed by 6-phosphofructokinase 1: PFKL (102069175), PFKP (102061189), PFKM (102071741).
  D-Fructose 1,6-bisphosphate => D-Fructose 6-phosphate. D-Fructose 1,6-bisphosphate + H2O <=> D-Fructose 6-phosphate + Orthophosphate (R00762, EC 3.1.3.11). Catalysed by fructose-1,6-bisphosphatase I: 102073421, 102073588.
  D-Fructose 1,6-bisphosphate <=> D-Glyceraldehyde 3-phosphate. D-Fructose 1,6-bisphosphate <=> Glycerone phosphate + D-Glyceraldehyde 3-phosphate (R01068, EC 4.1.2.13). Catalysed by fructose-bisphosphate aldolase, class I: ALDOC (106629778), ALDOB (102064151).
  D-Glyceraldehyde 3-phosphate <=> Glycerone phosphate (R01015, EC 5.3.1.1). Catalysed by triosephosphate isomerase (TIM): TPI1 (102063189).
  beta-D-Fructose 2,6-bisphosphate => D-Fructose 6-phosphate. beta-D-Fructose 2,6-bisphosphate + H2O <=> D-Fructose 6-phosphate + Orthophosphate (R00763, EC 3.1.3.46). Catalysed by 6-phosphofructo-2-kinase / fructose-2,6-biphosphatase 3: PFKFB3 (102066394); fructose-2,6-bisphosphatase: TIGAR (102060549); 6-phosphofructo-2-kinase / fructose-2,6-biphosphatase 2: PFKFB2 (102074016); 6-phosphofructo-2-kinase / fructose-2,6-biphosphatase 4: 102071399.
  D-Fructose 1-phosphate <=> Glycerone phosphate + D-Glyceraldehyde (R02568, EC 4.1.2.13). Catalysed by fructose-bisphosphate aldolase, class I: ALDOC, ALDOB.
  D-Glyceraldehyde => D-Glyceraldehyde 3-phosphate. ATP + D-Glyceraldehyde <=> ADP + D-Glyceraldehyde 3-phosphate (R01059, EC 2.7.1.28). Catalysed by triose/dihydroxyacetone kinase / FAD-AMP lyase (cyclizing): TKFC (102061413).
  beta-D-Fructose 2,6-bisphosphate => beta-D-Fructose 6-phosphate. beta-D-Fructose 2,6-bisphosphate + H2O <=> beta-D-Fructose 6-phosphate + Orthophosphate (R02731, EC 3.1.3.46). Catalysed by 6-phosphofructo-2-kinase / fructose-2,6-biphosphatase 3: PFKFB3; fructose-2,6-bisphosphatase: TIGAR.
  D-Sorbitol <=> D-Fructose. D-Sorbitol + NAD+ <=> D-Fructose + NADH + H+ (R00875, EC 1.1.1.14). Catalysed by L-iditol 2-dehydrogenase: SORD (102067488).
  D-Sorbitol <=> alpha-D-Glucose. D-Sorbitol + NADP+ <=> alpha-D-Glucose + NADPH + H+ (R01787, EC 1.1.1.21). Catalysed by aldehyde reductase: 102069042, 102068432, 102068611, 113458543, 102067243.
  L-Fucose => L-Fucose 1-phosphate. ATP + L-Fucose <=> ADP + L-Fucose 1-phosphate (R03161, EC 2.7.1.52). Catalysed by fucokinase: FCSK (102065902).

Compounds on the reference map, across all species:
D-Fructose 6-phosphate; D-Fructose; GDP-mannose; Glycerone phosphate; D-Glyceraldehyde 3-phosphate; D-Mannose; (S)-Lactate; L-Sorbose; alpha-D-Glucose; D-Mannose 6-phosphate; GDP-L-fucose; D-Fructose 1,6-bisphosphate; Mannitol; (S)-Lactaldehyde; Mannan; L-Rhamnose; D-Glyceraldehyde; D-Mannose 1-phosphate; D-Mannitol 1-phosphate; beta-D-Fructose 2,6-bisphosphate; D-Sorbitol; L-Rhamnulose; GDP-D-mannuronate; L-Fucose; D-Fructose 1-phosphate; Sorbitol 6-phosphate; L-Fuculose 1-phosphate; L-Rhamnulose 1-phosphate; GDP-4-dehydro-6-deoxy-D-mannose; Fructan; D-Allose; L-Fuconate; L-Fuculose; (Alginate)n; L-Rhamnonate; L-Rhamnofuranose; 1,4-beta-D-Mannan; Sorbose 1-phosphate; D-Allose 6-phosphate; GDP-6-deoxy-D-talose; L-Fucose 1-phosphate; L-Rhamnono-1,4-lactone; GDP-6-deoxy-D-mannose; beta-D-Fructose 2-phosphate; 2-Dehydro-3-deoxy-L-fuconate; 2-Dehydro-3-deoxy-L-rhamnonate; (beta-D-Mannuronate)n; Oligouronide with 4-deoxy-alpha-L-erythro-hex-4-enopyranuronosyl group; ADP-mannose; 2-(alpha-D-Mannosyl)-3-phosphoglycerate; 2-O-(alpha-D-Mannosyl)-D-glycerate; L-Fucono-1,5-lactone; D-Allulose 6-phosphate; 2,4-Diketo-3-deoxy-L-fuconate; beta-L-Fucopyranose

Modules complete in this genome:
  GDP-L-Fuc biosynthesis, GDP-Man => GDP-L-Fuc (M01016)
  GDP-Man biosynthesis, Man => GDP-Man (M01015)
  GDP-Man biosynthesis, Fru-6P => GDP-Man (M01000)

Related pathways:
  Glycolysis / Gluconeogenesis; Galactose metabolism; Ascorbate and aldarate metabolism; N-Glycan biosynthesis; Amino sugar and nucleotide sugar metabolism; Pyruvate metabolism
